MapMan bin: Cytoskeleton organisation > actin and tubulin folding > Prefoldin co-chaperone complex > component PFD1
Species: Medicago truncatula
Database: MapMan bin assignment (PLAZA 5.0)
Identifier: 20.3.2.1
Parent bin: Cytoskeleton organisation > actin and tubulin folding > Prefoldin co-chaperone complex

Genes assigned to this bin (1):
- Medtr8g039140
